L-serine biosynthesis in Malikia spinosa

Class: Amino-acid biosynthesis. Proteins placed by automatic annotation (unreviewed entries).

Sub-pathway: L-serine from 3-phospho-D-glycerate
Step 2 of 3: phosphoserine transaminase (EC 2.6.1.52). Genes: serC (C6P61_06810, A0A2S9KFW8)
  O-phospho-L-serine + 2-oxoglutarate = 3-phosphooxypyruvate + L-glutamate [RHEA:14329]
  4-(phosphooxy)-L-threonine + 2-oxoglutarate = (R)-3-hydroxy-2-oxo-4-phosphooxybutanoate + L-glutamate [RHEA:16573]
Step 3 of 3: phosphoserine phosphatase (EC 3.1.3.3). Genes: serB (C6P61_16375, A0A2S9KAH6)
  O-phospho-L-serine + H2O = L-serine + phosphate [RHEA:21208]
  O-phospho-D-serine + H2O = D-serine + phosphate [RHEA:24873]
